L-leucine biosynthesis in Pleomorphomonas diazotrophica

Class: Amino-acid biosynthesis. Proteins placed by automatic annotation (unreviewed entries).

Sub-pathway: L-leucine from 3-methyl-2-oxobutanoate
Step 1 of 4: 2-isopropylmalate synthase (EC 2.3.3.13). Genes: leuA (CXZ10_19320, A0A2N3LSJ2)
  3-methyl-2-oxobutanoate + acetyl-CoA + H2O = (2S)-2-isopropylmalate + CoA + H(+) [RHEA:21524]
Step 2 of 4: 3-isopropylmalate dehydratase (EC 4.2.1.33). Genes: leuD (CXZ10_19500, A0A1I4RJ75), leuC (CXZ10_19145, A0A1I4RMU3)
  (2R,3S)-3-isopropylmalate = (2S)-2-isopropylmalate [RHEA:32287]
Step 3 of 4: 3-isopropylmalate dehydrogenase (EC 1.1.1.85). Genes: leuB (CXZ10_19140, A0A1I4RN16)
  (2R,3S)-3-isopropylmalate + NAD(+) = 4-methyl-2-oxopentanoate + CO2 + NADH [RHEA:32271]
Step 4 of 4: branched-chain-amino-acid transaminase (EC 2.6.1.42). Genes: ilvE (CXZ10_11110, A0A1I4UFR9)
  L-isoleucine + 2-oxoglutarate = (S)-3-methyl-2-oxopentanoate + L-glutamate [RHEA:24801]
  L-valine + 2-oxoglutarate = 3-methyl-2-oxobutanoate + L-glutamate [RHEA:24813]
  L-leucine + 2-oxoglutarate = 4-methyl-2-oxopentanoate + L-glutamate [RHEA:18321]
